EMBL GEMs Knoellia subterranea KCTC 19937: Carbohydrates and related molecules
Organism: Knoellia subterranea KCTC 19937
10 reactions and 2 genes.
The model file names no subsystems; reactions are grouped by the subsystem or pathway that their identifiers have in BiGG, VMH, KEGG or MetaCyc, so a group may be only a fragment of its pathway.

1. Aldehyde dehydrogenase  propanal  NAD
   H2O + NAD+ + Propanal → 2 H+ + NADH + Propionate (n-C3:0)  (cytosol)
   Genes: WP_035907540.1

2. Aldehyde dehydrogenase  aminoacetaldehyde  NAD
   H2O + NAD+ + Aminoacetaldehyde → Glycine + H+ + NADH  (cytosol)
   Genes: WP_035907540.1

3. Aldehyde dehydrogenase  hexanal  NAD, EC 1.2.1.3, 1.2.1.36, 1.2.1.48
   H2O + NAD+ + Hexanal → 2 H+ + Hexanoate (n-C6:0) + NADH  (cytosol)
   Genes: WP_035907540.1

4. Beta glucosidase  cellobiose, EC 3.2.1.21, 3.2.1.74
   H2O + Cellobiose → 2 D-Glucose  (extracellular space)
   Genes: WP_035904146.1

5. Beta glucosidase  methyl alpha D glucoside, EC 3.2.1.21
   H2O + Alpha Methyl D glucoside → D-Glucose + Methanol  (extracellular space)
   Genes: WP_035904146.1

6. Beta glucosidase, EC 3.2.1.21
   H2O + Beta Methylglucoside → D-Glucose + Methanol  (extracellular space)
   Genes: WP_035904146.1

7. Inositol catabolic reactions  lumped
   ATP + 2-Inosose → ADP + Dihydroxyacetone phosphate + 2 H+ + Malonate semialdehyde  (cytosol)

8. Methyl cis aconitase
   2-Methylcitrate ⇌ Methylisocitrate  (cytosol)

9. B phosphoglucomutase, EC 5.4.2.6
   Beta D glucose 6 phosphate ⇌ Beta D Glucose 1 phosphate  (cytosol)

10. Succinate dehydrogenase
   FADH2 [cytosol] + 2 H+ [extracellular space] + Menaquinone 7 [cytosol] → FAD [cytosol] + 2 H+ [cytosol] + Menaquinol 7 [cytosol]

Genes: WP_035907540.1, WP_035904146.1